Organism: Vibrio gigantis. Proteins placed by automatic annotation (unreviewed entries).

Sub-pathway: xanthine from guanine
Step 1 of 1: guanine deaminase (EC 3.5.4.3). Genes: guaD (F4W18_03130, A0A5M9P782)
  guanine + H2O + H(+) = xanthine + NH4(+) [RHEA:14665]

Pathway: guanine degradation (purine metabolism) in Vibrio gigantis.
